1,4-dihydroxy-2-naphthoate biosynthesis in Lutibacter agarilyticus

Class: Quinol/quinone metabolism. Proteins placed by automatic annotation (unreviewed entries).

Sub-pathway: 1,4-dihydroxy-2-naphthoate from chorismate
Step 2 of 7: 2-succinyl-5-enolpyruvyl-6-hydroxy-3-cyclohexene-1-carboxylic-acid synthase (EC 2.2.1.9). Genes: menD (SAMN06265371_10680, A0A238XI48)
  isochorismate + 2-oxoglutarate + H(+) = 5-enolpyruvoyl-6-hydroxy-2-succinyl-cyclohex-3-ene-1-carboxylate + CO2 [RHEA:25593]
Step 6 of 7: 1,4-dihydroxy-2-naphthoyl-CoA synthase (EC 4.1.3.36). Genes: menB (SAMN06265371_10687, A0A238XJY5)
  2-succinylbenzoyl-CoA + H(+) = 1,4-dihydroxy-2-naphthoyl-CoA + H2O [RHEA:26562]
